# Purine metabolism - Shewanella violacea
KEGG pathway svo00230
Organism: Shewanella violacea (Prokaryotes > Bacteria > other Gammaproteobacteria > Shewanella)
Derived from the reference map by orthology, which does not show that the pathway is active here.
Class: Metabolism > Nucleotide metabolism

[Guanine ribonucleotide biosynthesis, IMP => GDP,GTP (module M00050, complete in this genome)]
(1) IMP => Xanthosine 5'-phosphate. IMP + NAD+ + H2O <=> Xanthosine 5'-phosphate + NADH + H+ (R01130, EC 1.1.1.205). Catalysed by IMP dehydrogenase: guaB (SVI_1383).
(2) Xanthosine 5'-phosphate => GMP. ATP + Xanthosine 5'-phosphate + Ammonia <=> AMP + Diphosphate + GMP (R01230, EC 6.3.5.2). Catalysed by GMP synthase (glutamine-hydrolysing): guaA (SVI_1384), SVI_3188. Alternatively: ATP + Xanthosine 5'-phosphate + L-Glutamine + H2O <=> AMP + Diphosphate + GMP + L-Glutamate (R01231, EC 6.3.5.2). Catalysed by GMP synthase (glutamine-hydrolysing): guaA, SVI_3188.
(3) GMP <=> GDP. ATP + GMP <=> ADP + GDP (R00332, EC 2.7.4.8). Catalysed by guanylate kinase: gmk (SVI_4076).
(4) GDP <=> GTP. ATP + GDP <=> ADP + GTP (R00330, EC 2.7.4.6). Catalysed by nucleoside-diphosphate kinase: ndk (SVI_1598).

[Adenine ribonucleotide biosynthesis, IMP => ADP,ATP (module M00049, complete in this genome)]
(1) IMP => N6-(1,2-Dicarboxyethyl)-AMP. GTP + IMP + L-Aspartate <=> GDP + Orthophosphate + N6-(1,2-Dicarboxyethyl)-AMP (R01135, EC 6.3.4.4). Catalysed by adenylosuccinate synthase: purA (SVI_0436), SVI_2123.
(2) N6-(1,2-Dicarboxyethyl)-AMP => AMP. N6-(1,2-Dicarboxyethyl)-AMP <=> Fumarate + AMP (R01083, EC 4.3.2.2). Catalysed by adenylosuccinate lyase: purB (SVI_1819).
(3) AMP <=> ADP. ATP + AMP <=> 2 ADP (R00127, EC 2.7.4.3). Catalysed by adenylate kinase: adk (SVI_2777).
(4) ADP <=> ATP. ATP + NDP <=> ADP + Nucleoside triphosphate (R00331, EC 2.7.4.6). Catalysed by nucleoside-diphosphate kinase: ndk.

[Deoxyribonucleotide biosynthesis, ADP/GDP/CDP/UDP => dATP/dGTP/dCTP/dUTP (module M00053, complete in this genome)]
(1) ADP => dADP. dADP + Thioredoxin disulfide + H2O <=> Thioredoxin + ADP (R02017, EC 1.17.4.1). Catalysed by ribonucleoside-diphosphate reductase alpha chain: nrdA (SVI_2064); ribonucleoside-diphosphate reductase beta chain: nrdB (SVI_2063).
(2) dADP <=> dATP. ATP + dADP <=> ADP + dATP (R01137, EC 2.7.4.6). Catalysed by nucleoside-diphosphate kinase: ndk.
(3) New starting compound: GDP => dGDP. dGDP + Thioredoxin disulfide + H2O <=> GDP + Thioredoxin (R02019, EC 1.17.4.1). Catalysed by ribonucleoside-diphosphate reductase alpha chain: nrdA; ribonucleoside-diphosphate reductase beta chain: nrdB.
(4) dGDP <=> dGTP. ATP + dGDP <=> ADP + dGTP (R01857, EC 2.7.4.6). Catalysed by nucleoside-diphosphate kinase: ndk.
(5) New starting compound: CDP => dCDP. dCDP + Thioredoxin disulfide + H2O <=> Thioredoxin + CDP (R02024, EC 1.17.4.1). Catalysed by ribonucleoside-diphosphate reductase alpha chain: nrdA; ribonucleoside-diphosphate reductase beta chain: nrdB.
(6) dCDP => dCTP. ATP + dCDP <=> ADP + dCTP (R02326, EC 2.7.4.6). Catalysed by nucleoside-diphosphate kinase: ndk.
(7) New starting compound: UDP => dUDP. dUDP + Thioredoxin disulfide + H2O <=> Thioredoxin + UDP (R02018, EC 1.17.4.1). Catalysed by ribonucleoside-diphosphate reductase alpha chain: nrdA; ribonucleoside-diphosphate reductase beta chain: nrdB.
(8) dUDP => dUTP. ATP + dUDP <=> ADP + dUTP (R02331, EC 2.7.4.6). Catalysed by nucleoside-diphosphate kinase: ndk.

[De novo purine biosynthesis, PRPP + glutamine => IMP (module M00048, partly present)]
(1) 5-Phospho-alpha-D-ribose 1-diphosphate + L-Glutamine => 5-Phosphoribosylamine. 5-Phosphoribosylamine + Diphosphate + L-Glutamate <=> L-Glutamine + 5-Phospho-alpha-D-ribose 1-diphosphate + H2O (R01072, EC 2.4.2.14). Catalysed by amidophosphoribosyltransferase: purF (SVI_2873).
(2) 5-Phosphoribosylamine => 5'-Phosphoribosylglycinamide. ATP + 5-Phosphoribosylamine + Glycine <=> ADP + Orthophosphate + 5'-Phosphoribosylglycinamide (R04144, EC 6.3.4.13). Catalysed by phosphoribosylamine---glycine ligase: purD (SVI_3902).
(3) 5'-Phosphoribosylglycinamide => 5'-Phosphoribosyl-N-formylglycinamide. 10-Formyltetrahydrofolate + 5'-Phosphoribosylglycinamide <=> Tetrahydrofolate + 5'-Phosphoribosyl-N-formylglycinamide (R04325, EC 2.1.2.2). Catalysed by phosphoribosylglycinamide formyltransferase 1: purN (SVI_1778).
(4) 5'-Phosphoribosyl-N-formylglycinamide => 2-(Formamido)-N1-(5'-phosphoribosyl)acetamidine. ATP + 5'-Phosphoribosyl-N-formylglycinamide + L-Glutamine + H2O <=> ADP + Orthophosphate + 2-(Formamido)-N1-(5'-phosphoribosyl)acetamidine + L-Glutamate (R04463, EC 6.3.5.3). Catalysed by phosphoribosylformylglycinamidine synthase: purL (SVI_1387).
(5) 2-(Formamido)-N1-(5'-phosphoribosyl)acetamidine => Aminoimidazole ribotide. ATP + 2-(Formamido)-N1-(5'-phosphoribosyl)acetamidine <=> ADP + Orthophosphate + Aminoimidazole ribotide (R04208, EC 6.3.3.1). Catalysed by phosphoribosylformylglycinamidine cyclo-ligase: purM (SVI_1779).
(6) Aminoimidazole ribotide => 5-Carboxyamino-1-(5-phospho-D-ribosyl)imidazole. Reaction R07404. No gene is listed for this step.
(7) 5-Carboxyamino-1-(5-phospho-D-ribosyl)imidazole <=> 1-(5-Phospho-D-ribosyl)-5-amino-4-imidazolecarboxylate (R07405, EC 5.4.99.18). Catalysed by 5-(carboxyamino)imidazole ribonucleotide mutase: purE (SVI_3148).
(8) 1-(5-Phospho-D-ribosyl)-5-amino-4-imidazolecarboxylate <=> 1-(5'-Phosphoribosyl)-5-amino-4-(N-succinocarboxamide)-imidazole. ATP + 1-(5-Phospho-D-ribosyl)-5-amino-4-imidazolecarboxylate + L-Aspartate <=> ADP + Orthophosphate + 1-(5'-Phosphoribosyl)-5-amino-4-(N-succinocarboxamide)-imidazole (R04591, EC 6.3.2.6). Catalysed by phosphoribosylaminoimidazole-succinocarboxamide synthase: purC (SVI_2497).
(9) 1-(5'-Phosphoribosyl)-5-amino-4-(N-succinocarboxamide)-imidazole <=> 1-(5'-Phosphoribosyl)-5-amino-4-imidazolecarboxamide. 1-(5'-Phosphoribosyl)-5-amino-4-(N-succinocarboxamide)-imidazole <=> Fumarate + 1-(5'-Phosphoribosyl)-5-amino-4-imidazolecarboxamide (R04559, EC 4.3.2.2). Catalysed by adenylosuccinate lyase: purB.
(10) 1-(5'-Phosphoribosyl)-5-amino-4-imidazolecarboxamide => 1-(5'-Phosphoribosyl)-5-formamido-4-imidazolecarboxamide. 10-Formyltetrahydrofolate + 1-(5'-Phosphoribosyl)-5-amino-4-imidazolecarboxamide <=> Tetrahydrofolate + 1-(5'-Phosphoribosyl)-5-formamido-4-imidazolecarboxamide (R04560, EC 2.1.2.3). Catalysed by phosphoribosylaminoimidazolecarboxamide formyltransferase / IMP cyclohydrolase: purH (SVI_3901).
(11) 1-(5'-Phosphoribosyl)-5-formamido-4-imidazolecarboxamide <=> IMP. IMP + H2O <=> 1-(5'-Phosphoribosyl)-5-formamido-4-imidazolecarboxamide (R01127, EC 3.5.4.10). Catalysed by phosphoribosylaminoimidazolecarboxamide formyltransferase / IMP cyclohydrolase: purH.

[Adenine ribonucleotide degradation, AMP => Urate (module M00958, partly present)]
(1) AMP => IMP. Reaction R00181. No gene is listed for this step.
(2) IMP => Inosine. IMP + H2O <=> Inosine + Orthophosphate (R01126, EC 3.1.3.5, 3.1.3.-). Catalysed by 5'-nucleotidase: SVI_1370, SVI_2598; 5'-nucleotidase: nagD (SVI_1777); 5'/3'-nucleotidase: SVI_0022, surE (SVI_3170); 5'-nucleotidase / UDP-sugar diphosphatase: nutA (SVI_2596); GMP/IMP 5'-nucleotidase: SVI_4190.
(3) From the substrate of step 1: AMP => Adenosine. AMP + H2O <=> Adenosine + Orthophosphate (R00183, EC 3.1.3.5). Catalysed by 5'-nucleotidase: SVI_1370, SVI_2598; 5'-nucleotidase: nagD; 5'/3'-nucleotidase: SVI_0022, surE; 5'-nucleotidase / UDP-sugar diphosphatase: nutA.
(4) Adenosine => Inosine. Adenosine + H2O <=> Inosine + Ammonia (R01560, EC 3.5.4.4). Catalysed by adenosine deaminase: add (SVI_3453); purine-nucleoside/S-methyl-5'-thioadenosine phosphorylase / adenosine deaminase: SVI_3425.
(5) Inosine <=> Hypoxanthine. Inosine + Orthophosphate <=> Hypoxanthine + alpha-D-Ribose 1-phosphate (R01863, EC 2.4.2.1). Catalysed by purine-nucleoside phosphorylase: deoD (SVI_3275); purine-nucleoside/S-methyl-5'-thioadenosine phosphorylase / adenosine deaminase: SVI_3425; purine/pyrimidine-nucleoside phosphorylase: SVI_0388.
(6) Hypoxanthine => Xanthine. Reaction R01768 or R01769. No gene is listed for this step.
(7) Xanthine => Urate. Reaction R02103 or R02107. No gene is listed for this step.

[Guanine ribonucleotide degradation, GMP => Urate (module M00959, partly present)]
(1) GMP => Guanosine. GMP + H2O <=> Guanosine + Orthophosphate (R01227, EC 3.1.3.5, 3.1.3.-). Catalysed by 5'-nucleotidase: SVI_1370, SVI_2598; 5'-nucleotidase: nagD; 5'/3'-nucleotidase: SVI_0022, surE; 5'-nucleotidase / UDP-sugar diphosphatase: nutA; GMP/IMP 5'-nucleotidase: SVI_4190.
(2) Guanosine <=> Guanine. Guanosine + Orthophosphate <=> Guanine + alpha-D-Ribose 1-phosphate (R02147, EC 2.4.2.1). Catalysed by purine-nucleoside phosphorylase: deoD; purine-nucleoside/S-methyl-5'-thioadenosine phosphorylase / adenosine deaminase: SVI_3425; purine/pyrimidine-nucleoside phosphorylase: SVI_0388.
(3) Guanine => Xanthine. Reaction R01676. No gene is listed for this step.
(4) Xanthine => Urate. Reaction R02103 or R02107. No gene is listed for this step.

[Further reactions]
* D-Ribose 5-phosphate => 5-Phospho-alpha-D-ribose 1-diphosphate. ATP + D-Ribose 5-phosphate <=> AMP + 5-Phospho-alpha-D-ribose 1-diphosphate (R01049, EC 2.7.6.1). Catalysed by ribose-phosphate pyrophosphokinase: prsA (SVI_3386).
* 1-(5'-Phosphoribosyl)-5-amino-4-imidazolecarboxamide <=> 5-Amino-4-imidazolecarboxyamide. 1-(5'-Phosphoribosyl)-5-amino-4-imidazolecarboxamide + Diphosphate <=> 5-Amino-4-imidazolecarboxyamide + 5-Phospho-alpha-D-ribose 1-diphosphate (R04378, EC 2.4.2.7). Catalysed by adenine phosphoribosyltransferase: apt (SVI_2784).
* AMP => Adenine. AMP + H2O <=> Adenine + D-Ribose 5-phosphate (R00182, EC 3.2.2.4). Catalysed by pyrimidine/purine-5'-nucleotide nucleosidase: SVI_1143.
* Hypoxanthine => IMP. IMP + Diphosphate <=> Hypoxanthine + 5-Phospho-alpha-D-ribose 1-diphosphate (R01132, EC 2.4.2.8). Catalysed by hypoxanthine phosphoribosyltransferase: hpt-2 (SVI_3631).
* Adenine <=> Deoxyadenosine. Deoxyadenosine + Orthophosphate <=> Adenine + 2-Deoxy-D-ribose 1-phosphate (R02557, EC 2.4.2.1). Catalysed by purine-nucleoside phosphorylase: deoD.
* dAMP <=> dADP. ATP + dAMP <=> ADP + dADP (R01547, EC 2.7.4.3). Catalysed by adenylate kinase: adk.
* dAMP <=> Deoxyadenosine. dAMP + H2O <=> Deoxyadenosine + Orthophosphate (R02088, EC 3.1.3.5, 3.1.3.89). Catalysed by 5'-nucleotidase: SVI_1370, SVI_2598; 5'-nucleotidase: nagD; 5'/3'-nucleotidase: SVI_0022, surE; 5'-deoxynucleotidase: SVI_2028; 5'-nucleotidase / UDP-sugar diphosphatase: nutA.
* Deoxyadenosine => Deoxyinosine. Deoxyadenosine + H2O <=> Deoxyinosine + Ammonia (R02556, EC 3.5.4.4). Catalysed by adenosine deaminase: add.
* Deoxyinosine <=> Hypoxanthine. Deoxyinosine + Orthophosphate <=> Hypoxanthine + 2-Deoxy-D-ribose 1-phosphate (R02748, EC 2.4.2.1). Catalysed by purine-nucleoside phosphorylase: deoD.
* AMP <=> Adenine. AMP + Diphosphate <=> Adenine + 5-Phospho-alpha-D-ribose 1-diphosphate (R00190, EC 2.4.2.7). Catalysed by adenine phosphoribosyltransferase: apt.
* Inosine <=> IMP. ATP + Inosine <=> ADP + IMP (R01131, EC 2.7.1.73). Catalysed by inosine kinase: gsk (SVI_2774).
* Adenosine <=> Adenine. Adenosine + Orthophosphate <=> Adenine + alpha-D-Ribose 1-phosphate (R01561, EC 2.4.2.1). Catalysed by purine-nucleoside phosphorylase: deoD; purine-nucleoside/S-methyl-5'-thioadenosine phosphorylase / adenosine deaminase: SVI_3425; purine/pyrimidine-nucleoside phosphorylase: SVI_0388.
* Xanthine => Xanthosine 5'-phosphate. Xanthosine 5'-phosphate + Diphosphate <=> Xanthine + 5-Phospho-alpha-D-ribose 1-diphosphate (R02142, EC 2.4.2.8). Catalysed by hypoxanthine phosphoribosyltransferase: hpt-2.
* Xanthosine 5'-phosphate => Xanthosine. Xanthosine 5'-phosphate + H2O <=> Xanthosine + Orthophosphate (R02719, EC 3.1.3.5). Catalysed by 5'-nucleotidase: SVI_1370, SVI_2598; 5'-nucleotidase: nagD; 5'/3'-nucleotidase: SVI_0022, surE; 5'-nucleotidase / UDP-sugar diphosphatase: nutA.
* Xanthosine <=> Xanthine. Xanthosine + Orthophosphate <=> Xanthine + alpha-D-Ribose 1-phosphate (R02297, EC 2.4.2.1). Catalysed by purine-nucleoside phosphorylase: deoD; purine/pyrimidine-nucleoside phosphorylase: SVI_0388.
* P1,P4-Bis(5'-adenosyl)tetraphosphate => ADP. P1,P4-Bis(5'-adenosyl)tetraphosphate + H2O <=> 2 ADP (R00125, EC 3.6.1.41). Catalysed by bis(5'-nucleosyl)-tetraphosphatase (symmetrical): apaH (SVI_0795).
* ATP => AMP. ATP + H2O <=> AMP + Diphosphate (R00087, EC 3.6.1.9). Catalysed by nucleoside triphosphate diphosphatase: SVI_3177.
* ATP => 3',5'-Cyclic AMP. ATP <=> 3',5'-Cyclic AMP + Diphosphate (R00089, EC 4.6.1.1). Catalysed by adenylate cyclase: SVI_0920, SVI_3498; adenylate cyclase, class 1: SVI_3840.
* 3',5'-Cyclic AMP => AMP. 3',5'-Cyclic AMP + H2O <=> AMP (R00191, EC 3.1.4.53). Catalysed by 3',5'-cyclic-AMP phosphodiesterase: icc (SVI_0465), SVI_0687.
* ATP => dATP. ATP + Formate <=> dATP + CO2 + H2O (R11634, EC 1.1.98.6). Catalysed by ribonucleoside-triphosphate reductase (formate): nrdD (SVI_2930).
* GMP <=> Guanosine. ATP + Guanosine <=> ADP + GMP (R01228, EC 2.7.1.73). Catalysed by inosine kinase: gsk.
* Guanine => GMP. GMP + Diphosphate <=> Guanine + 5-Phospho-alpha-D-ribose 1-diphosphate (R01229, EC 2.4.2.8). Catalysed by hypoxanthine phosphoribosyltransferase: hpt-2.
* dGTP => dGMP. dGTP + H2O <=> dGMP + Diphosphate (R01855, EC 3.6.1.-). Catalysed by XTP/dITP diphosphohydrolase: SVI_1038.
* dGMP <=> Deoxyguanosine. dGMP + H2O <=> Deoxyguanosine + Orthophosphate (R01968, EC 3.1.3.5, 3.1.3.89). Catalysed by 5'-nucleotidase: SVI_1370, SVI_2598; 5'-nucleotidase: nagD; 5'/3'-nucleotidase: SVI_0022, surE; 5'-deoxynucleotidase: SVI_2028; 5'-nucleotidase / UDP-sugar diphosphatase: nutA.
* dGMP <=> dGDP. ATP + dGMP <=> ADP + dGDP (R02090, EC 2.7.4.8). Catalysed by guanylate kinase: gmk.
* N6-Succino-2-amino-2'-deoxyadenylate => dZMP. N6-Succino-2-amino-2'-deoxyadenylate <=> dZMP + Fumarate (R12851, EC 4.3.2.2). Catalysed by adenylosuccinate lyase: purB.
* dZMP => dZDP. dZMP + ATP <=> dZDP + ADP (R12852, EC 2.7.4.8). Catalysed by guanylate kinase: gmk.
* dZDP => dZTP. dZDP + ATP <=> dZTP + ADP (R12853, EC 2.7.4.6). Catalysed by nucleoside-diphosphate kinase: ndk.
* Deoxyguanosine <=> Guanine. Deoxyguanosine + Orthophosphate <=> Guanine + 2-Deoxy-D-ribose 1-phosphate (R01969, EC 2.4.2.1). Catalysed by purine-nucleoside phosphorylase: deoD.
* dGTP => Deoxyguanosine. dGTP + H2O <=> Deoxyguanosine + Triphosphate (R01856, EC 3.1.5.1). Catalysed by dGTPase: SVI_2027.
* GTP => GMP. GTP + H2O <=> GMP + Diphosphate (R00426, EC 3.6.1.9). Catalysed by nucleoside triphosphate diphosphatase: SVI_3177.
* GTP => Guanosine 3'-diphosphate 5'-triphosphate. ATP + GTP <=> AMP + Guanosine 3'-diphosphate 5'-triphosphate (R00429, EC 2.7.6.5). Catalysed by GTP pyrophosphokinase: relA (SVI_3178); GTP diphosphokinase / guanosine-3',5'-bis(diphosphate) 3'-diphosphatase: spoT (SVI_4078).
* Guanosine 3'-diphosphate 5'-triphosphate <=> Guanosine 3',5'-bis(diphosphate). Guanosine 3'-diphosphate 5'-triphosphate + H2O <=> Guanosine 3',5'-bis(diphosphate) + Orthophosphate (R03409, EC 3.6.1.11, 3.6.1.40). Catalysed by exopolyphosphatase / guanosine-5'-triphosphate,3'-diphosphate pyrophosphatase: gppA (SVI_3826).
* Guanosine 3',5'-bis(diphosphate) <=> GDP. Guanosine 3',5'-bis(diphosphate) + H2O <=> GDP + Diphosphate (R00336, EC 3.1.7.2). Catalysed by GTP diphosphokinase / guanosine-3',5'-bis(diphosphate) 3'-diphosphatase: spoT.
* GTP => 3',5'-Cyclic GMP. GTP <=> 3',5'-Cyclic GMP + Diphosphate (R00434, EC 4.6.1.1). Catalysed by adenylate cyclase: SVI_0920, SVI_3498; adenylate cyclase, class 1: SVI_3840.
* GTP => dGTP. GTP + Formate <=> dGTP + CO2 + H2O (R11633, EC 1.1.98.6). Catalysed by ribonucleoside-triphosphate reductase (formate): nrdD.
* ITP => IDP. ITP + H2O <=> IDP + Orthophosphate (R00719, EC 3.6.1.73). Catalysed by inosine/xanthosine triphosphatase: SVI_0701.
* IDP <=> ITP. ATP + IDP <=> ADP + ITP (R00722, EC 2.7.4.6). Catalysed by nucleoside-diphosphate kinase: ndk.
* ITP => IMP. ITP + H2O <=> IMP + Diphosphate (R00720, EC 3.6.1.66). Catalysed by XTP/dITP diphosphohydrolase: SVI_1038; nucleoside triphosphate diphosphatase: SVI_3177.
* ADP-ribose => D-Ribose 5-phosphate. ADP-ribose + H2O <=> AMP + D-Ribose 5-phosphate (R01054, EC 3.6.1.13, 3.6.1.-). Catalysed by ADP-ribose diphosphatase: nudF (SVI_0463); ADP compounds hydrolase: nudE (SVI_4189).
* alpha-D-Ribose 1-phosphate <=> D-Ribose 5-phosphate (R01057, EC 5.4.2.2, 5.4.2.7). Catalysed by phosphoglucomutase: pgm (SVI_2038); phosphopentomutase: deoB (SVI_3276).
* XTP => Xanthosine 5'-phosphate. XTP + H2O <=> Xanthosine 5'-phosphate + Diphosphate (R02720, EC 3.6.1.66). Catalysed by XTP/dITP diphosphohydrolase: SVI_1038.
* dIDP <=> dITP. ATP + dIDP <=> ADP + dITP (R03530, EC 2.7.4.6). Catalysed by nucleoside-diphosphate kinase: ndk.
* dITP => 2'-Deoxyinosine 5'-phosphate. dITP + H2O <=> 2'-Deoxyinosine 5'-phosphate + Diphosphate (R03531, EC 3.6.1.66). Catalysed by XTP/dITP diphosphohydrolase: SVI_1038.
* 2',3'-Cyclic AMP => 3'-AMP. 2',3'-Cyclic AMP + H2O <=> 3'-AMP (R03537, EC 3.1.4.16). Catalysed by 2',3'-cyclic-nucleotide 2'-phosphodiesterase / 3'-nucleotidase: cpdB (SVI_2623).
* 3'-AMP => Adenosine. 3'-AMP + H2O <=> Adenosine + Orthophosphate (R01562, EC 3.1.3.6). Catalysed by 2',3'-cyclic-nucleotide 2'-phosphodiesterase / 3'-nucleotidase: cpdB; 5'/3'-nucleotidase: SVI_0022, surE.
* 2',3'-Cyclic GMP => Guanosine 3'-phosphate. 2',3'-Cyclic GMP + H2O <=> Guanosine 3'-phosphate (R05135, EC 3.1.4.16). Catalysed by 2',3'-cyclic-nucleotide 2'-phosphodiesterase / 3'-nucleotidase: cpdB.
* Guanosine 3'-phosphate => Guanosine. Guanosine 3'-phosphate + H2O <=> Guanosine + Orthophosphate (R02148, EC 3.1.3.6). Catalysed by 2',3'-cyclic-nucleotide 2'-phosphodiesterase / 3'-nucleotidase: cpdB; 5'/3'-nucleotidase: SVI_0022, surE.
* Sulfate => Adenylyl sulfate. ATP + Sulfate <=> Diphosphate + Adenylyl sulfate (R00529, EC 2.7.7.4). Catalysed by sulfate adenylyltransferase subunit 1: cysN (SVI_1500); sulfate adenylyltransferase subunit 2: cysD (SVI_1498).
* Adenylyl sulfate => 3'-Phosphoadenylyl sulfate. ATP + Adenylyl sulfate <=> ADP + 3'-Phosphoadenylyl sulfate (R00509, EC 2.7.1.25). Catalysed by adenylylsulfate kinase: cysC (SVI_1502).

[Modules complete in this genome]
* Adenine ribonucleotide biosynthesis, IMP => ADP,ATP (M00049)
* Guanine ribonucleotide biosynthesis, IMP => GDP,GTP (M00050)
* Deoxyribonucleotide biosynthesis, ADP/GDP/CDP/UDP => dATP/dGTP/dCTP/dUTP (M00053)
* PRPP biosynthesis, ribose-5P => PRPP (M00005)
